Riboflavin metabolism - Anaerostipes rhamnosivorans
KEGG pathway arf00740
Organism: Anaerostipes rhamnosivorans (Prokaryotes > Bacteria > Clostridia > Anaerostipes)
The steps and any description are KEGG's general ones. This genome's genes are matched to them by orthology.
Class: Metabolism > Metabolism of cofactors and vitamins

## Riboflavin biosynthesis, plants and bacteria, GTP => riboflavin/FMN/FAD (module M00125, partly present)
1. GTP => 2,5-Diamino-6-(5-phospho-D-ribosylamino)pyrimidin-4(3H)-one. GTP + 4 H2O <=> Formate + 2,5-Diamino-6-(5-phospho-D-ribosylamino)pyrimidin-4(3H)-one + 2 Orthophosphate (R00425, EC 3.5.4.25). Catalysed by 3,4-dihydroxy 2-butanone 4-phosphate synthase / GTP cyclohydrolase II: AR1Y2_0785.
2. 2,5-Diamino-6-(5-phospho-D-ribosylamino)pyrimidin-4(3H)-one => 5-Amino-6-(5'-phosphoribosylamino)uracil. 2,5-Diamino-6-(5-phospho-D-ribosylamino)pyrimidin-4(3H)-one + H2O <=> 5-Amino-6-(5'-phosphoribosylamino)uracil + Ammonia (R03459, EC 3.5.4.26). Catalysed by diaminohydroxyphosphoribosylaminopyrimidine deaminase / 5-amino-6-(5-phosphoribosylamino)uracil reductase: AR1Y2_0783.
3. 5-Amino-6-(5'-phosphoribosylamino)uracil => 5-Amino-6-(5'-phospho-D-ribitylamino)uracil. 5-Amino-6-(5'-phospho-D-ribitylamino)uracil + NADP+ <=> 5-Amino-6-(5'-phosphoribosylamino)uracil + NADPH + H+ (R03458, EC 1.1.1.193). Catalysed by diaminohydroxyphosphoribosylaminopyrimidine deaminase / 5-amino-6-(5-phosphoribosylamino)uracil reductase: AR1Y2_0783.
4. 5-Amino-6-(5'-phospho-D-ribitylamino)uracil => 5-Amino-6-(1-D-ribitylamino)uracil. Reaction R07280. No gene is listed for this step.
5. New starting compound: D-Ribulose 5-phosphate => L-3,4-Dihydroxybutan-2-one 4-phosphate. D-Ribulose 5-phosphate <=> L-3,4-Dihydroxybutan-2-one 4-phosphate + Formate (R07281, EC 4.1.99.12). Catalysed by 3,4-dihydroxy 2-butanone 4-phosphate synthase / GTP cyclohydrolase II: AR1Y2_0785.
6. 5-Amino-6-(1-D-ribitylamino)uracil + L-3,4-Dihydroxybutan-2-one 4-phosphate => 6,7-Dimethyl-8-(D-ribityl)lumazine. 5-Amino-6-(1-D-ribitylamino)uracil + L-3,4-Dihydroxybutan-2-one 4-phosphate <=> 6,7-Dimethyl-8-(D-ribityl)lumazine + 2 H2O + Orthophosphate (R04457, EC 2.5.1.78). Catalysed by 6,7-dimethyl-8-ribityllumazine synthase: AR1Y2_0786.
7. 6,7-Dimethyl-8-(D-ribityl)lumazine => Riboflavin. 2 6,7-Dimethyl-8-(D-ribityl)lumazine <=> Riboflavin + 5-Amino-6-(1-D-ribitylamino)uracil (R00066, EC 2.5.1.9). Catalysed by riboflavin synthase: AR1Y2_0784.
8. Riboflavin => FMN. ATP + Riboflavin <=> ADP + FMN (R00549, EC 2.7.1.26). Catalysed by riboflavin kinase / FMN adenylyltransferase: AR1Y2_1787.
9. FMN => FAD. ATP + FMN <=> Diphosphate + FAD (R00161, EC 2.7.7.2). Catalysed by riboflavin kinase / FMN adenylyltransferase: AR1Y2_1787.

## Further reactions
Dimethylallyl phosphate + Reduced FMN => Prenylated FMNH2. Dimethylallyl phosphate + Reduced FMN <=> Prenylated FMNH2 + Orthophosphate (R11225, EC 2.5.1.129). Catalysed by flavin prenyltransferase: AR1Y2_0125.
Dimethylallyl diphosphate => Dimethylallyl phosphate. Dimethylallyl diphosphate + H2O <=> Dimethylallyl phosphate + Orthophosphate (R12896, EC 3.6.1.-). Catalysed by ADP-ribose diphosphatase: AR1Y2_0894, AR1Y2_1532.
Prenol => Dimethylallyl phosphate. Prenol + ATP <=> Dimethylallyl phosphate + ADP (R12897, EC 2.7.1.-). Catalysed by hydroxyethylthiazole kinase: AR1Y2_2140.
